Clusters of the STRING functional association network
Organism: Sus scrofa
Each line gives the genes, then the name.

SLC35F6, HUWE1, PITPNB, OTUD4, DDIT4 -> Mixed, incl. RTP801-like, and Sphingomyelin transfer activity
MKRN3, MXD1, ANO10, TRIM17, MDM4, HIPK2, NUMBL, SRGN, PIN1, TP73, A0A286ZZA3_PIG, NUMB, ITCH, PPP1R13L, TP53, MDM2, TP53INP1, LNX1, TP63, RNF149 -> Mixed, incl. Regulation of TP53 Activity through Association with Co-factors, and NUMB domain
MXD1, MDM4, HIPK2, PIN1, TP73, A0A286ZZA3_PIG, PPP1R13L, TP53, MDM2, TP53INP1, TP63 -> Mixed, incl. p53, DNA-binding domain, and SWIB/MDM2 domain
MDM4, TP73, TP53, MDM2, TP63 -> p53, DNA-binding domain, and SWIB/MDM2 domain
MKRN3, TRIM17, NUMBL, NUMB, ITCH, LNX1, RNF149 -> Mixed, incl. NUMB domain, and MKRN-like
APOBEC3B, CUL7, LRR1, DCUN1D3, FBXL16, COMMD3, VHL, SKP2, ZYG11B, FBXW7, CUL5, RNF7, FBXL7, CUL1, A0A286ZQD4_PIG, DCUN1D2, FBXL14, FBXO2, NEDD8, A0A287AGI9_PIG, SKP1, FBXW11, CUL9, FBXW8, RBX1, ARIH2, OBSL1, UBE2M, CCDC8, UBE2F, UBA3, BTRC, GLMN, A0A5G2QRX7_PIG, FBXO31, FBXO11, FBXO4, ELOC, A0A5G2RGD2_PIG, ELOB, ZER1, CAND1, CUL2 -> Mixed, incl. SCF-dependent proteasomal ubiquitin-dependent protein catabolic process, and Protein neddylation
APOBEC3B, LRR1, DCUN1D3, FBXL16, COMMD3, VHL, SKP2, ZYG11B, FBXW7, CUL5, RNF7, FBXL7, CUL1, A0A286ZQD4_PIG, DCUN1D2, FBXL14, FBXO2, NEDD8, A0A287AGI9_PIG, SKP1, FBXW11, RBX1, ARIH2, UBE2M, UBE2F, UBA3, BTRC, A0A5G2QRX7_PIG, FBXO31, FBXO11, FBXO4, ELOC, A0A5G2RGD2_PIG, ELOB, ZER1, CAND1, CUL2 -> Protein neddylation, and SCF-dependent proteasomal ubiquitin-dependent protein catabolic process
APOBEC3B, LRR1, DCUN1D3, VHL, ZYG11B, CUL5, RNF7, A0A286ZQD4_PIG, DCUN1D2, NEDD8, ARIH2, UBE2M, UBE2F, UBA3, ELOC, A0A5G2RGD2_PIG, ELOB, ZER1, CAND1, CUL2 -> Mixed, incl. Protein neddylation, and VCB complex
APOBEC3B, LRR1, VHL, ZYG11B, CUL5, RNF7, ARIH2, ELOC, A0A5G2RGD2_PIG, ELOB, ZER1, CUL2 -> Mixed, incl. Cul5-RING ubiquitin ligase complex, and VCB complex
LRR1, VHL, ELOC, ELOB, CUL2 -> VCB complex, and SKP1 component, POZ domain
RPL30, RPL34, RPL14, RPL19, RPL18, RPL26, LOC100519675, RPL27, RPL13, A0A286ZJ84_PIG, RPL15, RPL23A, RPL24, RPL23, RPL31, RPLP0, RPL7, RPL38, RPS5, RPL29, RPL18A, RPL27A, FAU, RPL28, RPL3, RPL13A, RPL6, RPL32, RPL21, RPL11, RPL37, RPL12, RPL4, RPL36A-HNRNPH2, RPL35, RPL37A, RPL5, RPL7A, RPL8 -> SRP-dependent cotranslational protein targeting to membrane, and rRNA-binding
DCUN1D2, NEDD8, UBE2M, UBE2F, UBA3 -> Protein neddylation
RPL30, RPL34, RPL14, RPL19, RPL18, RPL26, RPL27, RPL13, A0A286ZJ84_PIG, RPL15, RPL23A, RPL24, RPL31, RPLP0, RPL7, RPL38, RPS5, RPL29, RPL18A, RPL27A, FAU, RPL28, RPL3, RPL13A, RPL6, RPL21, RPL11, RPL37, RPL4, RPL35, RPL37A, RPL5, RPL7A, RPL8 -> SRP-dependent cotranslational protein targeting to membrane, and rRNA-binding
FBXL16, COMMD3, SKP2, FBXW7, FBXL7, CUL1, FBXL14, FBXO2, A0A287AGI9_PIG, SKP1, FBXW11, RBX1, BTRC, A0A5G2QRX7_PIG, FBXO11, FBXO4 -> SCF-dependent proteasomal ubiquitin-dependent protein catabolic process, and Zinc finger, RING-H2-type
SKP2, FBXW7, CUL1, FBXO2, A0A287AGI9_PIG, SKP1, FBXW11, RBX1, BTRC, A0A5G2QRX7_PIG, FBXO4 -> Mixed, incl. Regulation of BACH1 activity, and D domain of beta-TrCP
SKP2, CUL1, SKP1, FBXW11, RBX1 -> Regulation of BACH1 activity
CUL7, CUL9, FBXW8, OBSL1, CCDC8, GLMN -> 3M complex, and Ubiquitin-protein transferase inhibitor activity
COPS7A, DCAF11, COPS2, DCAF10, TRPC4AP, COPS4, F1SPW0_PIG, CUL4B, DCAF12L2, DDB1, DCAF15, COP1, DTL, COPS8, DCAF12, DCAF4, COPS9, USP24, DET1, DDA1, PPP1R42, COPS7B, ETV1, STK40, KLHDC10, DCAF6, GPS1, COPS5, COPS6, DDB2, DCAF8, LOC102159347, DCAF1, PRSS45P, DCAF5, COPS3, CUL4A, TRIB1 -> Cul4-RING E3 ubiquitin ligase complex, and Protein deneddylation
COPS7A, DCAF11, COPS2, TRPC4AP, COPS4, F1SPW0_PIG, CUL4B, DDB1, DCAF15, DTL, COPS8, DCAF12, DCAF4, COPS9, USP24, DDA1, PPP1R42, COPS7B, DCAF6, GPS1, COPS5, COPS6, DDB2, DCAF8, LOC102159347, DCAF1, DCAF5, COPS3, CUL4A -> Cul4-RING E3 ubiquitin ligase complex, and Protein deneddylation
DCAF11, TRPC4AP, F1SPW0_PIG, CUL4B, DDB1, DCAF15, DTL, DCAF12, DCAF4, USP24, DDA1, DCAF6, DDB2, DCAF8, LOC102159347, DCAF1, DCAF5, CUL4A -> Cul4-RING E3 ubiquitin ligase complex
RPL30, RPL34, RPL19, RPL18, RPL26, RPL27, A0A286ZJ84_PIG, RPL15, RPL24, RPL31, RPLP0, RPL7, RPL38, RPS5, RPL29, RPL27A, FAU, RPL3, RPL13A, RPL6, RPL21, RPL11, RPL37, RPL4, RPL35, RPL37A, RPL5, RPL7A, RPL8 -> Cytosolic large ribosomal subunit
DCAF11, TRPC4AP, CUL4B, DDB1, DCAF15, DCAF12, DCAF4, DDA1, DCAF6, DCAF8, DCAF1, DCAF5, CUL4A -> Cul4-RING E3 ubiquitin ligase complex
DCAF11, CUL4B, DDB1, DCAF1, CUL4A -> Cul4B-RING E3 ubiquitin ligase complex, and Histone H2A phosphorylation
TRPC4AP, DCAF12, DCAF4, DCAF6, DCAF5 -> DDB1- and CUL4-associated factor 8-like, and Ubiquitin-dependent protein catabolic process via the C-end degron rule pathway
COPS7A, COPS2, COPS4, COPS8, PPP1R42, COPS7B, GPS1, COPS5, COPS6, COPS3 -> Protein deneddylation
COPS4, COPS8, GPS1, COPS6, COPS3 -> Protein deneddylation
RPL30, RPL34, RPL19, RPL26, RPL27, A0A286ZJ84_PIG, RPL24, RPLP0, RPL7, RPL38, RPS5, RPL29, FAU, RPL3, RPL6, RPL21, RPL11, RPL37, RPL4, RPL35, RPL37A, RPL5, RPL7A, RPL8 -> SRP-dependent cotranslational protein targeting to membrane, and rRNA-binding
COP1, DET1, ETV1, STK40, TRIB1 -> Pseudokinase tribbles family/serine-threonine-protein kinase 40, and PEA3-type ETS-domain transcription factor, N-terminal
LRRC41, ARMT1, ASB6, COMMD1, WSB2, COMMD2, ASB11, CCDC22, COMMD10, ASB4, ASB10, ASB5, VPS35L, PTER, ASB9, FHL1, ASB15, SPSB1, ASB17, WSB1, ASB2, COMMD5, SBK2, SIK1, SPSB2, FAM168B, CCDC93, DCUN1D5, ASB13, SPSB3, SPSB4, ASB14, ASB12, RASSF9, COMMD8, COMMD9, COMMD4, ASB18, CKB -> The SOCS box acts as a bridge between specific substrate- binding domains and more generic proteins that comprise a large family of E3 ubiquitin protein ligases., and COMM domain
LRRC41, ARMT1, ASB6, COMMD1, WSB2, COMMD2, ASB11, CCDC22, COMMD10, ASB4, ASB10, ASB5, VPS35L, ASB9, ASB15, SPSB1, ASB17, WSB1, ASB2, COMMD5, SIK1, SPSB2, FAM168B, CCDC93, ASB13, SPSB3, SPSB4, ASB14, RASSF9, COMMD8, COMMD9, COMMD4, ASB18, CKB -> The SOCS box acts as a bridge between specific substrate- binding domains and more generic proteins that comprise a large family of E3 ubiquitin protein ligases., and COMM domain
ASB6, COMMD1, WSB2, COMMD2, ASB11, CCDC22, COMMD10, ASB4, ASB10, VPS35L, ASB9, ASB15, SPSB1, ASB17, WSB1, ASB2, COMMD5, SIK1, SPSB2, FAM168B, CCDC93, ASB13, SPSB3, SPSB4, ASB14, COMMD8, COMMD9, COMMD4, ASB18 -> The SOCS box acts as a bridge between specific substrate- binding domains and more generic proteins that comprise a large family of E3 ubiquitin protein ligases., and COMM domain
ASB6, COMMD1, COMMD2, ASB11, CCDC22, COMMD10, ASB4, ASB10, VPS35L, ASB9, ASB15, ASB17, WSB1, ASB2, COMMD5, SPSB2, CCDC93, ASB13, SPSB3, SPSB4, ASB14, COMMD8, COMMD9, COMMD4 -> The SOCS box acts as a bridge between specific substrate- binding domains and more generic proteins that comprise a large family of E3 ubiquitin protein ligases., and COMM domain
ASB6, ASB11, ASB4, ASB10, ASB9, ASB15, ASB17, ASB2, ASB13, ASB14 -> SOCS box domain
ASB6, ASB4, ASB9, ASB15, ASB13 -> SOCS box-like domain superfamily
RPL30, RPL34, RPL27, A0A286ZJ84_PIG, RPL24, RPLP0, RPL7, RPL38, RPL29, RPL3, RPL6, RPL11, RPL37, RPL4, RPL35, RPL37A, RPL5 -> SRP-dependent cotranslational protein targeting to membrane, and rRNA-binding
COMMD2, COMMD10, COMMD5, COMMD8, COMMD9, COMMD4 -> COMM domain
RPL30, RPL34, RPL27, RPL24, RPL38, RPL29, RPL6, RPL37, RPL4, RPL35, RPL37A, RPL5 -> SRP-dependent cotranslational protein targeting to membrane
RPL34, RPL27, RPL24, RPL38, RPL37, RPL35, RPL37A -> Mixed, incl. Ribosomal L37ae protein family, and Ribosomal protein L24e-related
PTER, FHL1, SBK2, DCUN1D5, ASB12 -> Mixed, incl. Defective-in-cullin neddylation protein, and TatD related DNase
F1RI37_PIG, MYCBP2, FBXL3, FBXL22, FBXO17 -> F-box only protein, and Branchiomotor neuron axon guidance
